7-cyano-7-deazaguanine biosynthesis in Paraburkholderia susongensis

Class: Purine metabolism. Proteins placed by automatic annotation (unreviewed entries).

Member: 6-carboxytetrahydropterin synthase (EC 4.1.2.50). Genes: SAMN06265784_103385 (A0A1X7K5R5)
  7,8-dihydroneopterin 3'-triphosphate + H2O = 6-carboxy-5,6,7,8-tetrahydropterin + triphosphate + acetaldehyde + 2 H(+) [RHEA:27966]
Member: 7-carboxy-7-deazaguanine synthase (EC 4.3.99.3). Genes: queE (SAMN06265784_103386, A0A1X7K5M9)
  6-carboxy-5,6,7,8-tetrahydropterin + H(+) = 7-carboxy-7-carbaguanine + NH4(+) [RHEA:27974]
Member: 7-cyano-7-deazaguanine synthase (EC 6.3.4.20). Genes: queC (SAMN06265784_103387, A0A1X7K7T9)
  7-carboxy-7-carbaguanine + NH4(+) + 2 ATP = 7-cyano-7-carbaguanine + 2 AMP + 2 diphosphate + 2 H(+) [RHEA:27982]
